Glycolysis in Thermofilum pendens Hrk 5

Class: Carbohydrate degradation. Proteins placed by automatic annotation (unreviewed entries).

Sub-pathway: D-glyceraldehyde 3-phosphate from glycerone phosphate
Step 1 of 1: triose-phosphate isomerase (EC 5.3.1.1). Genes: tpiA (Tpen_0880, A1RYK1)
  D-glyceraldehyde 3-phosphate = dihydroxyacetone phosphate [RHEA:18585]

Sub-pathway: pyruvate from D-glyceraldehyde 3-phosphate
Step 1 of 5: glyceraldehyde-3-phosphate dehydrogenase (phosphorylating) (EC 1.2.1.12); glyceraldehyde-3-phosphate dehydrogenase (NAD(P)(+)) (phosphorylating) (EC 1.2.1.59). Genes: gap (Tpen_1765, A1S130)
  D-glyceraldehyde 3-phosphate + phosphate + NAD(+) = (2R)-3-phospho-glyceroyl phosphate + NADH + H(+) [RHEA:10300]
  D-glyceraldehyde 3-phosphate + phosphate + NADP(+) = (2R)-3-phospho-glyceroyl phosphate + NADPH + H(+) [RHEA:10296]
Step 2 of 5: phosphoglycerate kinase (EC 2.7.2.3). Genes: pgk (Tpen_0773, A1RY95)
  (2R)-3-phosphoglycerate + ATP = (2R)-3-phospho-glyceroyl phosphate + ADP [RHEA:14801]
Step 3 of 5: phosphoglycerate mutase (2,3-diphosphoglycerate-dependent) (EC 5.4.2.11); phosphoglycerate mutase (2,3-diphosphoglycerate-independent) (EC 5.4.2.12). Genes: apgM (Tpen_1567, A1S0I2)
  (2R)-2-phosphoglycerate = (2R)-3-phosphoglycerate [RHEA:15901]
Step 4 of 5: phosphopyruvate hydratase (EC 4.2.1.11). Genes: eno (Tpen_0112, A1RWE2)
  (2R)-2-phosphoglycerate = phosphoenolpyruvate + H2O [RHEA:10164]
Step 5 of 5: pyruvate kinase (EC 2.7.1.40). Genes: Tpen_0330 (A1RX09)
  pyruvate + ATP = phosphoenolpyruvate + ADP + H(+) [RHEA:18157]
